L-arginine degradation I (arginase pathway)

Organism: Zea mays CML277
Source: MaizeGDB_E2P2_CML277 E2P2 pathway table (computationally predicted pathway/genome database)

Identifier: ARGASEDEG-PWY
Synonyms: L-arginase degradative pathway; L-glutamate biosynthesis
Pathway class: L-arginine Degradation; L-glutamate Biosynthesis
Evidence in the reference record: computational

Summary (from the reference record of this pathway):
General Background Arginase-mediated L-arginine degradation is widely distributed in the biosphere, and is found in all primary kingdoms [PMID 8759304]. The first step in this process, catalyzed by the enzyme arginase, is the hydrolysis of L-arginine to form L-ornithine and urea. There are many variations of the arginase pathway, since the fate of the products of the arginase reaction may be different in different organisms. Variants of arginase-based L-arginine-degradation pathways include arginine degradation I (arginase pathway), arginine degradation VI (arginase 2 pathway), and arginine degradation VII (arginase 3 pathway). About This Pathway This variant is the "classical" arginase pathway, having the widest distribution. The pathway is found in mammals as well as many bacteria. In this pathway L-arginine is converted into L-glutamate in a series of three steps; following the initial step, catalyzed by arginase, L-ornithine is converted to L-glutamate γ-semialdehyde by ornithine aminotransferase (OAT). L-glutamate γ-semialdehyde undergoes a spontaneous conversion to (S)-1-pyrroline-5-carboxylate, which is then converted in the third step, catalyzed by Δ-1-pyrroline-5-carboxylate dehydrogenase, to L-glutamate. In a subsequent step glutamate dehydrogenase (GDH) removes the amino group from L-glutamate, generating 2-oxoglutarate, which is fed to the TCA cycle (see glutamate degradation I). Such conversion into L-glutamate is a common route for the degradation of amino acids, including L-glutamine, L-histidine, and L-proline (see the pathways glutamine degradation I, histidine degradation I and proline degradation). In mammals, the enzymes catalyzing the reactions of this pathway are present in the mitochondrial matrix. There are two isoforms of mammalian arginases - a mitochondrial form, including the humane arginase type 2, and a cytosolic form, which includes the human arginase type 1. The cytosolic arginases, however, are believed to be involved mostly in the urea cycle (see urea cycle) [PMID 6408859], although this notion has been questioned [PMID 15050972]. Human arginases were found in many tissues, including kidney and prostate, brain, skeletal muscle, placenta, lung, mammary gland, macrophage, uterus, testis, and gut [PMID 9256072, 15050972]. In prokaryotes, this pathway is used for the catabolism of L-arginine as either a carbon or a nitrogen source. Arginases have been detected in and characterized from several species, including bacilii [PMID 2029528, 7540694], agrobacteria [PMID 3758074, 3957872], cyanobacteria [PMID 100070, 10648527], Proteus spp. [PMID 4579440], Thermus aquaticus [PMID 64178], and mycobacteria [PMID 13192096]. However, in most of these cases the fate of L-ornithine is not known [PMID 3534538]. In some cases L-arginine can can be utilized by the organism as both carbon and nitrogen source, while in others it is used only as a nitrogen source. In addition, some organisms possess the enzyme urease, which converts the urea formed by arginase into carbon monoxide and ammonia, a favorite nitrogen source. In some strains, such as Bacillus licheniformis, the pathway is subject to strong catabolite repression during growth on glucose [PMID 5674049]. In some strains, the pathway is also subject to nitrogen catabolite repression. Such regulation is species specific and is not universal [PMID 6124533]. Although this pathway was not originally believed to act in plants, later studies provided evidence for its existence [PMID 18419821, 18621980]. For example, in Pinus sylvestris (Scots pine), this pathway appears to be required to provide the glutamate that is needed for glutamine biosynthesis during the early stages of seed germination [PMID 18621980]. However, further work will be required to determine if this is the only pathway that operates in plants, or whether additional pathways such as arginine degradation VI (arginase 2 pathway) can also contribute to arginine degradation [PMID 18419821, 9576796].

Reaction steps:
1. H2O + L-arginine => urea + L-ornithine (EC 3.5.3.1; ARGINASE-RXN)
   enzyme: arginase, encoded by Zm00024ab428630
2. L-ornithine + 2-oxoglutarate => L-glutamate + L-glutamate 5-semialdehyde (EC 2.6.1.13; ORNITHINE-GLU-AMINOTRANSFERASE-RXN)
   enzyme: ornithine aminotransferase, encoded by Zm00024ab051320
3. L-glutamate 5-semialdehyde + H2O + NAD+ => L-glutamate + NADH + 2 H+ (EC 1.2.1.88; RXN-14116)
   enzyme: L-glutamate gamma-semialdehyde dehydrogenase, encoded by Zm00024ab139870, Zm00024ab294940, Zm00024ab299620, Zm00024ab354930, Zm00024ab375650

Genes (7): Zm00024ab428630, Zm00024ab051320, Zm00024ab139870, Zm00024ab294940, Zm00024ab299620, Zm00024ab354930, Zm00024ab375650
